Terpenoid backbone biosynthesis - Methylotenera versatilis
KEGG pathway meh00900
Organism: Methylotenera versatilis (Prokaryotes > Bacteria > Betaproteobacteria > Methylotenera)
Derived from the reference map by orthology, which does not show that the pathway is active here.
Class: Metabolism > Metabolism of terpenoids and polyketides

## C5 isoprenoid biosynthesis, non-mevalonate pathway (module M00096, partly present)
1. D-Glyceraldehyde 3-phosphate + Pyruvate <=> 1-Deoxy-D-xylulose 5-phosphate. Pyruvate + D-Glyceraldehyde 3-phosphate <=> 1-Deoxy-D-xylulose 5-phosphate + CO2 (R05636, EC 2.2.1.7). Catalysed by 1-deoxy-D-xylulose-5-phosphate synthase: M301_0616.
2. 1-Deoxy-D-xylulose 5-phosphate => 2-C-Methyl-D-erythritol 4-phosphate. 2-C-Methyl-D-erythritol 4-phosphate + NADP+ <=> 1-Deoxy-D-xylulose 5-phosphate + NADPH + H+ (R05688, EC 1.1.1.267). Catalysed by 1-deoxy-D-xylulose-5-phosphate reductoisomerase: M301_1318.
3. 2-C-Methyl-D-erythritol 4-phosphate => 4-(Cytidine 5'-diphospho)-2-C-methyl-D-erythritol. 2-C-Methyl-D-erythritol 4-phosphate + CTP <=> 4-(Cytidine 5'-diphospho)-2-C-methyl-D-erythritol + Diphosphate (R05633, EC 2.7.7.60). Catalysed by 2-C-methyl-D-erythritol 4-phosphate cytidylyltransferase: M301_1580.
4. 4-(Cytidine 5'-diphospho)-2-C-methyl-D-erythritol => 2-Phospho-4-(cytidine 5'-diphospho)-2-C-methyl-D-erythritol. 4-(Cytidine 5'-diphospho)-2-C-methyl-D-erythritol + ATP <=> 2-Phospho-4-(cytidine 5'-diphospho)-2-C-methyl-D-erythritol + ADP (R05634, EC 2.7.1.148). Catalysed by 4-diphosphocytidyl-2-C-methyl-D-erythritol kinase: M301_2109.
5. 2-Phospho-4-(cytidine 5'-diphospho)-2-C-methyl-D-erythritol => 2-C-Methyl-D-erythritol 2,4-cyclodiphosphate. 2-Phospho-4-(cytidine 5'-diphospho)-2-C-methyl-D-erythritol <=> 2-C-Methyl-D-erythritol 2,4-cyclodiphosphate + CMP (R05637, EC 4.6.1.12). Catalysed by 2-C-methyl-D-erythritol 2,4-cyclodiphosphate synthase: M301_1579.
6. 2-C-Methyl-D-erythritol 2,4-cyclodiphosphate => 1-Hydroxy-2-methyl-2-butenyl 4-diphosphate. 2-C-Methyl-D-erythritol 2,4-cyclodiphosphate + 2 Reduced ferredoxin <=> 1-Hydroxy-2-methyl-2-butenyl 4-diphosphate + H2O + 2 Oxidized ferredoxin (R08689, EC 1.17.7.1). Catalysed by (E)-4-hydroxy-3-methylbut-2-enyl-diphosphate synthase: M301_0918. Alternatively: 1-Hydroxy-2-methyl-2-butenyl 4-diphosphate + H2O + Oxidized flavodoxin <=> 2-C-Methyl-D-erythritol 2,4-cyclodiphosphate + Reduced flavodoxin (R10859, EC 1.17.7.3). Catalysed by (E)-4-hydroxy-3-methylbut-2-enyl-diphosphate synthase: M301_0918.
7. 1-Hydroxy-2-methyl-2-butenyl 4-diphosphate => Isopentenyl diphosphate. 1-Hydroxy-2-methyl-2-butenyl 4-diphosphate + 2 Reduced ferredoxin + 2 H+ <=> Isopentenyl diphosphate + 2 Oxidized ferredoxin + H2O (R05884, EC 1.17.7.4). Catalysed by 4-hydroxy-3-methylbut-2-en-1-yl diphosphate reductase: M301_2625.
8. Isopentenyl diphosphate <=> Dimethylallyl diphosphate. Reaction R01123. No gene is listed for this step.

## C10-C20 isoprenoid biosynthesis, bacteria (module M00364, partly present)
1. Dimethylallyl diphosphate + Isopentenyl diphosphate => Geranyl diphosphate. Dimethylallyl diphosphate + Isopentenyl diphosphate <=> Diphosphate + Geranyl diphosphate (R01658, EC 2.5.1.1). Catalysed by farnesyl diphosphate synthase: M301_0617.
2. Geranyl diphosphate + Isopentenyl diphosphate => trans,trans-Farnesyl diphosphate. Geranyl diphosphate + Isopentenyl diphosphate <=> Diphosphate + trans,trans-Farnesyl diphosphate (R02003, EC 2.5.1.10). Catalysed by farnesyl diphosphate synthase: M301_0617.
3. trans,trans-Farnesyl diphosphate + Isopentenyl diphosphate => Geranylgeranyl diphosphate. Reaction R02061. No gene is listed for this step.

## Further reactions
* 1-Hydroxy-2-methyl-2-butenyl 4-diphosphate => Dimethylallyl diphosphate. Dimethylallyl diphosphate + 2 Oxidized ferredoxin + H2O <=> 1-Hydroxy-2-methyl-2-butenyl 4-diphosphate + 2 Reduced ferredoxin + 2 H+ (R08210, EC 1.17.7.4). Catalysed by 4-hydroxy-3-methylbut-2-en-1-yl diphosphate reductase: M301_2625.
* trans,trans-Farnesyl diphosphate => di-trans,poly-cis-Undecaprenyl diphosphate. trans,trans-Farnesyl diphosphate + 8 Isopentenyl diphosphate <=> di-trans,poly-cis-Undecaprenyl diphosphate + 8 Diphosphate (R06447, EC 2.5.1.31). Catalysed by undecaprenyl diphosphate synthase: M301_1316.
* trans,trans-Farnesyl diphosphate => all-trans-Octaprenyl diphosphate. trans,trans-Farnesyl diphosphate + 5 Isopentenyl diphosphate <=> all-trans-Octaprenyl diphosphate + 5 Diphosphate (R09248, EC 2.5.1.90). Catalysed by octaprenyl-diphosphate synthase: M301_0529.
* S-Farnesyl protein => Protein C-terminal S-farnesyl-L-cysteine. S-Farnesyl protein + H2O <=> Protein C-terminal S-farnesyl-L-cysteine + Peptide (R09845, EC 3.4.24.84). Catalysed by STE24 endopeptidase: M301_1513.
